# Mismatch repair - Rhizobium favelukesii
KEGG pathway rhl03430
Organism: Rhizobium favelukesii (Prokaryotes > Bacteria > Alphaproteobacteria > Rhizobium)
Genes are placed on KEGG's reference pathway by orthology. The organism may not use every step.
Class: Genetic Information Processing > Replication and repair

[Genes]
* mutS (LPU83_0479): DNA mismatch repair protein [K03555]
* mutL (LPU83_0958): DNA mismatch repair protein mutL [K03572]
* pcrA (LPU83_0727): DNA helicase II / ATP-dependent DNA helicase PcrA [K03657; EC 5.6.2.4]
* uvrD (LPU83_2700): DNA helicase II / ATP-dependent DNA helicase PcrA [K03657; EC 5.6.2.4]
* xseA (LPU83_0331): exodeoxyribonuclease VII large subunit [K03601; EC 3.1.11.6]
* xseB (LPU83_1028): exodeoxyribonuclease VII small subunit [K03602; EC 3.1.11.6]
* recJ (LPU83_1935): single-stranded-DNA-specific exonuclease [K07462; EC 3.1.-.-]
* ssb (LPU83_2468): Single-stranded DNA-binding protein 2 SSB 2 [K03111]
* dnaE1 (LPU83_1679): DNA polymerase III subunit alpha [K02337; EC 2.7.7.7]
* dnaN (LPU83_0387): DNA polymerase III subunit beta [K02338; EC 2.7.7.7]
* dnaX (LPU83_0121): DNA polymerase III subunits gamma and tau [K02343; EC 2.7.7.7]
* holA (LPU83_4199): DNA polymerase III subunit delta [K02340; EC 2.7.7.7]
* holB (LPU83_2487): DNA polymerase III subunit delta' [K02341; EC 2.7.7.7]
* dnaQ (LPU83_0005): DNA polymerase III subunit epsilon [K02342; EC 2.7.7.7]
* LPU83_2719: DNA polymerase III subunit epsilon [K02342; EC 2.7.7.7]
* LPU83_pLPU83c0264: DNA polymerase III subunit epsilon [K02342; EC 2.7.7.7]
* holC (LPU83_1413): DNA polymerase III subunit chi [K02339; EC 2.7.7.7]
* ligA (LPU83_2721): DNA ligase (NAD+) [K01972; EC 6.5.1.2]
